Gut microbiome atlas model msp_1076: Pentose and glucuronate interconversions
Organism: unclassified Bilophila (metagenomic species pangenome msp_1076)
6 reactions.
The model file names no subsystems; reactions are grouped by the subsystem or pathway that their identifiers have in BiGG, VMH, KEGG or MetaCyc, so a group may be only a fragment of its pathway.

reaction | equation | compartment | EC | gene rule | PMID
rxn00213: UTP:alpha-D-glucose-1-phosphate uridylyltransferase | UTP + Glucose-1-phosphate <-> PPi + UDP-glucose | cytosol | 2.7.7.9 | - | -
rxn00211: UDPglucose:NAD+ oxidoreductase | H2O + 2 NAD + UDP-glucose -> 2 NADH + 3 H+ + UDPglucuronate | cytosol | 1.1.1.22 | - | -
rxn01122: D-Altronate hydro-lyase | D-Altronate -> H2O + 2-keto-3-deoxygluconate | cytosol | 4.2.1.7 | - | -
rxn02089: CTP:D-ribitol-5-phosphate cytidylyltransferase | CTP + Ribitol 5-phosphate <-> PPi + CDP-ribitol | cytosol | 2.7.7.40 | - | -
rxn03043: 5-Dehydro-4-deoxy-D-glucuronate ketol-isomerase | 5-Dehydro-4-deoxy-D-glucuronate <-> 2,5-Diketo-3-deoxy-D-gluconate | cytosol | 5.3.1.17 | - | -
rxn01124: 2-Dehydro-3-deoxy-D-gluconate:NAD+ 5-oxidoreductase | NADH + H+ + 2,5-Diketo-3-deoxy-D-gluconate -> NAD + 2-keto-3-deoxygluconate | cytosol | 1.1.1.125, 1.1.1.127 | - | -